Nitrate reduction (assimilation) in Limnobaculum zhutongyuii

Class: Nitrogen metabolism. Proteins placed by automatic annotation (unreviewed entries).

Member: nitrite reductase (cytochrome; ammonia-forming) (EC 1.7.2.2). Genes: nrfA (EKN56_20195, A0A411WQU7)
  6 Fe(III)-[cytochrome c] + NH4(+) + 2 H2O = 6 Fe(II)-[cytochrome c] + nitrite + 8 H(+) [RHEA:13089]
